# Folate transport and metabolism - Alistipes putredinis
KEGG pathway aput04981
Organism: Alistipes putredinis (Prokaryotes > Bacteria > Bacteroidota > Alistipes)
Projected from a reference pathway through KEGG orthologs, so not all of it need apply to this organism.
Class: Organismal Systems > Digestive system

Genes
* L6V35_05100: 5-formyltetrahydrofolate cyclo-ligase [K01934; EC 6.3.3.2]
* L6V35_06380: dihydrofolate reductase [K00287; EC 1.5.1.3]
* L6V35_01805: serine hydroxymethyltransferase [K00600; EC 2.1.2.1]
* L6V35_06395: thymidylate synthase [K00560; EC 2.1.1.45]
